L-valine biosynthesis in Flavobacterium caseinilyticum

Class: Amino-acid biosynthesis. Proteins placed by automatic annotation (unreviewed entries).

Sub-pathway: L-valine from pyruvate
Step 1 of 4: acetolactate synthase (EC 2.2.1.6). Genes: ilvN (E0F89_13360, A0A4R5AQE1), ilvB (E0F89_13355, A0A4R5AW85)
  2 pyruvate + H(+) = (2S)-2-acetolactate + CO2 [RHEA:25249]
Step 3 of 4: dihydroxy-acid dehydratase (EC 4.2.1.9). Genes: ilvD (E0F89_13350, A0A4R5APV3)
  (2R,3R)-2,3-dihydroxy-3-methylpentanoate = (S)-3-methyl-2-oxopentanoate + H2O [RHEA:27694]
  (2R)-2,3-dihydroxy-3-methylbutanoate = 3-methyl-2-oxobutanoate + H2O [RHEA:24809]

Not placed at a step:
Other members. Genes: ilvC (E0F89_13365, A0A4R5AUR3)
